Protoheme biosynthesis in BD1-7 clade bacterium

Class: Porphyrin-containing compound metabolism. Proteins placed by automatic annotation (unreviewed entries).

Sub-pathway: protoheme from protoporphyrin-IX
Step 1 of 1: protoporphyrin ferrochelatase (EC 4.98.1.1); coproporphyrin ferrochelatase (EC 4.99.1.9). Genes: hemH (OPDIPICF_00505, A0A5S9N5F5)
  heme b + 2 H(+) = protoporphyrin IX + Fe(2+) [RHEA:22584]
  Fe-coproporphyrin III + 2 H(+) = coproporphyrin III + Fe(2+) [RHEA:49572]

Not placed at a step:
Other members. Genes: hemY (OPDIPICF_01793, A0A5S9QEB5)
